Organism: Candidatus Vidania fulgoroideae OLIH, genome GCA_003391315.1 (Betaproteobacteria); 3 of 10 orthologous groups of one pathway present.

- ThrA, Homoserine dehydrogenase (COG0460; EC 1.1.1.3): C9I84_117 (AXN02505.1, 384 aa)
  (1) L-homoserine + NAD(+) = L-aspartate 4-semialdehyde + NADH + H(+). (2) L-homoserine + NADP(+) = L-aspartate 4-semialdehyde + NADPH + H(+)
- MetC, Cystathionine gamma-synthase (COG0626; EC 2.5.1.48): C9I84_044 (AXN02449.1, 354 aa)
  O-succinyl-L-homoserine + L-cysteine = L,L-cystathionine + succinate + H(+)
- MetE, Methionine synthase II (cobalamin-independent) (COG0620; EC 2.1.1.14): C9I84_042 (AXN02447.1, 748 aa)
  5-methyltetrahydropteroyltri-L-glutamate + L-homocysteine = tetrahydropteroyltri-L-glutamate + L-methionine
Not found in this genome: MetA (COG1897), MET2 (COG2021), MET17 (COG2873), MetH1 (COG0646), MetH2 (COG1410), MetK (COG0192), MetK2 (COG1812)

Pathway or system: Methionine biosynthesis.
